Selenocompound metabolism - Desulfonema limicola
KEGG pathway dli00450
Organism: Desulfonema limicola (Prokaryotes > Bacteria > Thermodesulfobacteriota > Desulfonema)
Genes are placed on KEGG's reference pathway by orthology. The organism may not use every step.
Class: Metabolism > Metabolism of other amino acids

[Reactions]
- L-Selenocysteine => L-Alanine + Hydrogen selenide. L-Selenocysteine + Reduced acceptor <=> Hydrogen selenide + L-Alanine + Acceptor (R03599, EC 4.4.1.16). Catalysed by cysteine desulfurase / selenocysteine lyase: csd1 (dnl_20920), csd2 (dnl_37020).
- Hydrogen selenide => Selenophosphoric acid. ATP + Hydrogen selenide + H2O <=> AMP + Selenophosphoric acid + Orthophosphate (R03595, EC 2.7.9.3). Catalysed by selenide, water dikinase: selD (dnl_46470).
- L-Seryl-tRNA(Sec) + Selenophosphoric acid => L-Selenocysteinyl-tRNA(Sec). L-Seryl-tRNA(Sec) + Selenophosphoric acid <=> L-Selenocysteinyl-tRNA(Sec) + Orthophosphate (R08219, EC 2.9.1.1). Catalysed by L-seryl-tRNA(Ser) seleniumtransferase: selA (dnl_04790).
- Selenate => Adenylyl selenate. ATP + Selenate <=> Diphosphate + Adenylyl selenate (R04929, EC 2.7.7.4). Catalysed by sulfate adenylyltransferase: sat (dnl_63560), cysC (dnl_19150).
- L-Selenomethionine => Methaneselenol. L-Selenomethionine + H2O <=> Methaneselenol + Ammonia + 2-Oxobutanoate (R04770, EC 4.4.1.11). Catalysed by methionine-gamma-lyase: dnl_46890.
- L-Selenomethionine => Selenomethionyl-tRNA(Met). ATP + L-Selenomethionine + tRNA(Met) <=> AMP + Diphosphate + Selenomethionyl-tRNA(Met) (R04773, EC 6.1.1.10). Catalysed by methionyl-tRNA synthetase: metG (dnl_32260).
- Selenite => Hydrogen selenide. Hydrogen selenide + 3 NADP+ + 3 H2O <=> Selenite + 3 NADPH + 5 H+ (R03596, EC 1.8.1.9). Catalysed by thioredoxin reductase (NADPH): trxB1 (dnl_12240), trxB2 (dnl_49390).
- Methylselenic acid => Methaneselenol. 2 NADPH + 2 H+ + Methylselenic acid <=> 2 NADP+ + 2 H2O + Methaneselenol (R09372, EC 1.8.1.9). Catalysed by thioredoxin reductase (NADPH): trxB1, trxB2.
